A KEGG organism pathway
Organism: Staphylococcus xylosus SMQ-121 (Prokaryotes > Bacteria > Bacilli > Staphylococcus)
Projected from a reference pathway through KEGG orthologs, so not all of it need apply to this organism.

[Reaction sequence 1]
1) Phosphoenolpyruvate + D-Erythrose 4-phosphate => 2-Dehydro-3-deoxy-D-arabino-heptonate 7-phosphate. Phosphoenolpyruvate + D-Erythrose 4-phosphate + H2O <=> 2-Dehydro-3-deoxy-D-arabino-heptonate 7-phosphate + Orthophosphate (R01826, EC 2.5.1.54). Catalysed by 3-deoxy-7-phosphoheptulonate synthase / chorismate mutase: SXYLSMQ121_1065.
2) 2-Dehydro-3-deoxy-D-arabino-heptonate 7-phosphate => 3-Dehydroquinate. 2-Dehydro-3-deoxy-D-arabino-heptonate 7-phosphate <=> 3-Dehydroquinate + Orthophosphate (R03083, EC 4.2.3.4). Catalysed by 3-dehydroquinate synthase: SXYLSMQ121_1319.
3) 3-Dehydroquinate <=> 3-Dehydroshikimate. 3-Dehydroquinate <=> 3-Dehydroshikimate + H2O (R03084, EC 4.2.1.10). Catalysed by 3-dehydroquinate dehydratase I: SXYLSMQ121_1875.
4) 3-Dehydroshikimate <=> Shikimate. Shikimate + NADP+ <=> 3-Dehydroshikimate + NADPH + H+ (R02413, EC 1.1.1.25). Catalysed by shikimate dehydrogenase: SXYLSMQ121_1198.
5) Shikimate => Shikimate 3-phosphate. ATP + Shikimate <=> ADP + Shikimate 3-phosphate (R02412, EC 2.7.1.71). Catalysed by shikimate kinase: SXYLSMQ121_1253.
6) Shikimate 3-phosphate <=> 5-O-(1-Carboxyvinyl)-3-phosphoshikimate. Phosphoenolpyruvate + Shikimate 3-phosphate <=> Orthophosphate + 5-O-(1-Carboxyvinyl)-3-phosphoshikimate (R03460, EC 2.5.1.19). Catalysed by 3-phosphoshikimate 1-carboxyvinyltransferase: SXYLSMQ121_1320.
7) 5-O-(1-Carboxyvinyl)-3-phosphoshikimate => Chorismate. 5-O-(1-Carboxyvinyl)-3-phosphoshikimate <=> Chorismate + Orthophosphate (R01714, EC 4.2.3.5). Catalysed by chorismate synthase: SXYLSMQ121_1318.

[Reaction sequence 2]
1) Chorismate => Anthranilate. Chorismate + Ammonia <=> Anthranilate + Pyruvate + H2O (R00985, EC 4.1.3.27). Catalysed by anthranilate synthase component I: SXYLSMQ121_1417; anthranilate synthase component II: SXYLSMQ121_1416. Alternatively: Chorismate + L-Glutamine <=> Anthranilate + Pyruvate + L-Glutamate (R00986, EC 4.1.3.27). Catalysed by anthranilate synthase component I: SXYLSMQ121_1417; anthranilate synthase component II: SXYLSMQ121_1416.
2) Anthranilate <=> N-(5-Phospho-D-ribosyl)anthranilate. N-(5-Phospho-D-ribosyl)anthranilate + Diphosphate <=> Anthranilate + 5-Phospho-alpha-D-ribose 1-diphosphate (R01073, EC 2.4.2.18). Catalysed by anthranilate phosphoribosyltransferase: SXYLSMQ121_1415.
3) N-(5-Phospho-D-ribosyl)anthranilate <=> 1-(2-Carboxyphenylamino)-1-deoxy-D-ribulose 5-phosphate (R03509, EC 5.3.1.24). Catalysed by phosphoribosylanthranilate isomerase: SXYLSMQ121_1413.
4) 1-(2-Carboxyphenylamino)-1-deoxy-D-ribulose 5-phosphate <=> Indoleglycerol phosphate. 1-(2-Carboxyphenylamino)-1-deoxy-D-ribulose 5-phosphate <=> Indoleglycerol phosphate + CO2 + H2O (R03508, EC 4.1.1.48). Catalysed by indole-3-glycerol phosphate synthase: SXYLSMQ121_1414.
5) Indoleglycerol phosphate <=> L-Tryptophan. L-Serine + Indoleglycerol phosphate <=> L-Tryptophan + D-Glyceraldehyde 3-phosphate + H2O (R02722, EC 4.2.1.20). Catalysed by tryptophan synthase alpha chain: SXYLSMQ121_1411; tryptophan synthase beta chain: SXYLSMQ121_1412.

[Reaction sequence 3]
1) Chorismate <=> Prephenate (R01715, EC 5.4.99.5). Catalysed by chorismate mutase: SXYLSMQ121_1153; 3-deoxy-7-phosphoheptulonate synthase / chorismate mutase: SXYLSMQ121_1065.
2) Prephenate => Phenylpyruvate. Prephenate <=> Phenylpyruvate + H2O + CO2 (R01373, EC 4.2.1.51). Catalysed by prephenate dehydratase: SXYLSMQ121_0913.
3) Phenylpyruvate <=> L-Phenylalanine. L-Phenylalanine + 2-Oxoglutarate <=> Phenylpyruvate + L-Glutamate (R00694, EC 2.6.1.9). Catalysed by histidinol-phosphate aminotransferase: SXYLSMQ121_0462, SXYLSMQ121_1975.

[Reaction sequence 4]
1) Chorismate <=> Prephenate. Reaction R01715 (SXYLSMQ121_1153, SXYLSMQ121_1065), as in step 1 of reaction sequence 3.
2) Prephenate <=> 3-(4-Hydroxyphenyl)pyruvate. Prephenate + NAD+ <=> 3-(4-Hydroxyphenyl)pyruvate + CO2 + NADH + H+ (R01728, EC 1.3.1.12). Catalysed by prephenate dehydrogenase: SXYLSMQ121_1427.
3) 3-(4-Hydroxyphenyl)pyruvate <=> L-Tyrosine. L-Tyrosine + 2-Oxoglutarate <=> 3-(4-Hydroxyphenyl)pyruvate + L-Glutamate (R00734, EC 2.6.1.9). Catalysed by histidinol-phosphate aminotransferase: SXYLSMQ121_0462, SXYLSMQ121_1975.

[Further reactions]
- L-Arogenate => L-Phenylalanine. L-Arogenate <=> L-Phenylalanine + H2O + CO2 (R00691, EC 4.2.1.51). Catalysed by prephenate dehydratase: SXYLSMQ121_0913.
- Indoleglycerol phosphate <=> Indole. Indoleglycerol phosphate <=> Indole + D-Glyceraldehyde 3-phosphate (R02340, EC 4.2.1.20). Catalysed by tryptophan synthase alpha chain: SXYLSMQ121_1411; tryptophan synthase beta chain: SXYLSMQ121_1412.
- Indole => L-Tryptophan. L-Serine + Indole <=> L-Tryptophan + H2O (R00674, EC 4.2.1.20). Catalysed by tryptophan synthase alpha chain: SXYLSMQ121_1411; tryptophan synthase beta chain: SXYLSMQ121_1412.

The pathway described above: Phenylalanine, tyrosine and tryptophan biosynthesis - Staphylococcus xylosus SMQ-121
KEGG pathway sxl00400
Class: Metabolism > Amino acid metabolism

[Modules complete in this genome]
- Shikimate pathway, phosphoenolpyruvate + erythrose-4P => chorismate (M00022)
- Tryptophan biosynthesis, chorismate => tryptophan (M00023)
